Riboflavin biosynthesis in Salinibacter ruber DSM 13855

Class: Cofactor biosynthesis. Proteins placed by automatic annotation (unreviewed entries).

Sub-pathway: 2-hydroxy-3-oxobutyl phosphate from D-ribulose 5-phosphate
Step 1 of 1: 3,4-dihydroxy-2-butanone-4-phosphate synthase (EC 4.1.99.12); GTP cyclohydrolase II (EC 3.5.4.25). Genes: ribBA (SRU_0012, Q2S6L1)
  D-ribulose 5-phosphate = (2S)-2-hydroxy-3-oxobutyl phosphate + formate + H(+) [RHEA:18457]
  GTP + 4 H2O = 2,5-diamino-6-hydroxy-4-(5-phosphoribosylamino)-pyrimidine + formate + 2 phosphate + 3 H(+) [RHEA:23704]

Sub-pathway: 5-amino-6-(D-ribitylamino)uracil from GTP
Step 1 of 4: GTP cyclohydrolase II (EC 3.5.4.25). Genes: ribA (SRU_1510, Q2S2E8)
  GTP + 4 H2O = 2,5-diamino-6-hydroxy-4-(5-phosphoribosylamino)-pyrimidine + formate + 2 phosphate + 3 H(+) [RHEA:23704]
Step 2 of 4: diaminohydroxyphosphoribosylaminopyrimidine deaminase (EC 3.5.4.26); 5-amino-6-(5-phosphoribosylamino)uracil reductase (EC 1.1.1.193). Genes: ribD (SRU_2302, Q2S076)
  2,5-diamino-6-hydroxy-4-(5-phosphoribosylamino)-pyrimidine + H2O + H(+) = 5-amino-6-(5-phospho-D-ribosylamino)uracil + NH4(+) [RHEA:21868]
  5-amino-6-(5-phospho-D-ribitylamino)uracil + NADP(+) = 5-amino-6-(5-phospho-D-ribosylamino)uracil + NADPH + H(+) [RHEA:17845]
